A KEGG organism pathway
Organism: Pseudopropionibacterium propionicum (Prokaryotes > Bacteria > Actinomycetota > Arachnia)
Derived from the reference map by orthology, which does not show that the pathway is active here.

[Genes]
- nth (HMPREF9154_0352): endonuclease III [K10773; EC 3.2.2.-, 4.2.99.18]
- ung (HMPREF9154_0527): uracil-DNA glycosylase [K03648; EC 3.2.2.27]
- HMPREF9154_0577: 3-methyladenine DNA glycosylase [K03652; EC 3.2.2.21]
- mutM (HMPREF9154_1303): DNA-formamidopyrimidine glycosylase [K10563; EC 3.2.2.23, 4.2.99.18]
- HMPREF9154_1866: formamidopyrimidine-DNA glycosylase H2TH domain protein [K05522; EC 3.2.2.-, 4.2.99.18]
- HMPREF9154_2182: metal-binding domain of Ada [K13529; EC 3.2.2.21]
- tag (HMPREF9154_0564): DNA-3-methyladenine glycosylase 1 [K01246; EC 3.2.2.20]
- HMPREF9154_2380: putative exodeoxyribonuclease III [K01142; EC 3.1.11.2]
- HMPREF9154_0304: apurinic endonuclease (APN1) [K01151; EC 3.1.21.2]
- polA (HMPREF9154_1906): DNA polymerase I, thermostable [K02335; EC 2.7.7.7]
- ligA (HMPREF9154_1868): DNA ligase (NAD+) [K01972; EC 6.5.1.2]

This pathway is Base excision repair - Pseudopropionibacterium propionicum.
KEGG pathway ppc03410
Class: Genetic Information Processing > Replication and repair
